MapMan bin: Cell cycle organisation > DNA replication > elongation > DNA-tracking platform > PCNA sliding clamp loader complex > component RFC2
Species: Actinidia chinensis
Database: MapMan bin assignment (PLAZA 5.0)
Identifier: 13.2.3.4.2.2
Parent bin: Cell cycle organisation > DNA replication > elongation > DNA-tracking platform > PCNA sliding clamp loader complex

Genes assigned to this bin (1):
- Actinidia02032
